Arginine biosynthesis in Variovorax paradoxus B4

Genome GCF_000463015.1 (Betaproteobacteria); 12 of 12 orthologous groups present.

- ArgA, N-acetylglutamate synthase (COG1246; EC 2.3.1.1): VAPA_RS13965 (WP_021007426.1, 448 aa), VAPA_RS33835 (WP_021006605.1, 164 aa)
- ArgJ, Glutamate N-acetyltransferase (ornithine transacetylase) (COG1364; EC 2.3.1.1;EC 2.3.1.35): VAPA_RS21690 (WP_021008908.1, 409 aa)
- ArgB, N-acetylglutamate kinase (COG0548; EC 2.7.2.8): VAPA_RS04125 (WP_021005506.1, 297 aa), VAPA_RS13965 (WP_021007426.1, 448 aa)
- ArgC, N-acetyl-gamma-glutamylphosphate reductase (COG0002; EC 1.2.1.38): VAPA_RS26520 (WP_021013076.1, 307 aa), VAPA_RS28235 (WP_021003629.1, 305 aa)
- ArgD, Acetylornithine aminotransferase (COG0160; EC 2.6.1.11): VAPA_RS23795 (WP_021012564.1, 430 aa), VAPA_RS26685 (WP_021013108.1, 427 aa)
- ArgD, Acetylornithine aminotransferase (COG4992; EC 2.6.1.11;EC 2.6.1.17): VAPA_RS07635 (WP_021006190.1, 402 aa)
- ArgE, Acetylornithine deacetylase (COG0624; EC 3.5.1.16): VAPA_RS01975 (WP_021005091.1, 388 aa), VAPA_RS08090 (WP_021006277.1, 427 aa), VAPA_RS08305 (WP_021006319.1, 418 aa), VAPA_RS08705 (WP_021006399.1, 476 aa), VAPA_RS11960 (WP_021007034.1, 424 aa), VAPA_RS12930 (WP_021007221.1, 491 aa), VAPA_RS13690 (WP_021007372.1, 372 aa), VAPA_RS13995 (WP_021007433.1, 391 aa), VAPA_RS19165 (WP_021008420.1, 431 aa), VAPA_RS20015 (WP_021008581.1, 592 aa), VAPA_RS20020 (WP_021008582.1, 408 aa), VAPA_RS23995 (WP_021012605.1, 416 aa), VAPA_RS24520 (WP_021012700.1, 389 aa), VAPA_RS26955 (WP_021013160.1, 454 aa), VAPA_RS26975 (WP_021013164.1, 503 aa), VAPA_RS27545 (WP_021003491.1, 418 aa)
- CarA, Carbamoylphosphate synthase small subunit (COG0505; EC 6.3.5.5): VAPA_RS14455 (WP_041946119.1, 389 aa)
- CarB, Carbamoylphosphate synthase large subunit (COG0458; EC 6.3.5.5): VAPA_RS14445 (WP_021007516.1, 1082 aa)
- ArgF, Ornithine carbamoyltransferase (COG0078; EC 2.1.3.3): VAPA_RS07630 (WP_021006189.1, 311 aa), VAPA_RS28795 (WP_021003736.1, 169 aa), VAPA_RS33655 (WP_196232599.1, 179 aa)
- ArgG, Argininosuccinate synthase (COG0137; EC 6.3.4.5): VAPA_RS19235 (WP_021008431.1, 446 aa)
- ArgH, Argininosuccinate lyase (COG0165; EC 4.3.2.1): VAPA_RS03525 (WP_021005399.1, 533 aa), VAPA_RS07175 (WP_021006103.1, 465 aa)
